A KEGG organism pathway
Organism: Limnospira indica (Prokaryotes > Bacteria > Cyanobacteriota > Limnospira)
The steps and any description are KEGG's general ones. This genome's genes are matched to them by orthology.
Only part of this genome's gene assignments is listed here.

[Reactions]
- D-Glucuronolactone <=> D-Glucarate. D-Glucuronolactone + NAD+ + 2 H2O <=> D-Glucarate + NADH + H+ (R02957, EC 1.2.1.3). Catalysed by aldehyde dehydrogenase (NAD+): H2674_25505.
- 2,5-Dioxopentanoate <=> 2-Oxoglutarate. 2,5-Dioxopentanoate + NADP+ + H2O <=> 2-Oxoglutarate + NADPH + H+ (R00264, EC 1.2.1.3). Catalysed by aldehyde dehydrogenase (NAD+): H2674_25505.

The pathway described above: Ascorbate and aldarate metabolism - Limnospira indica
KEGG pathway lix00053
Class: Metabolism > Carbohydrate metabolism
